Pathway: Taurine and hypotaurine metabolism - Phyllobacterium sp. 628
KEGG pathway phyl00430
Organism: Phyllobacterium sp. 628 (Prokaryotes > Bacteria > Alphaproteobacteria > Phyllobacterium)
The steps and any description are KEGG's general ones. This genome's genes are matched to them by orthology.
Class: Metabolism > Metabolism of other amino acids

Reactions:
* Acetyl phosphate <=> Acetate. ATP + Acetate <=> ADP + Acetyl phosphate (R00315, EC 2.7.2.1). Catalysed by acetate kinase: HB779_21440.
* L-Glutamate => 2-Oxoglutarate. L-Glutamate + NAD+ + H2O <=> 2-Oxoglutarate + Ammonia + NADH + H+ (R00243, EC 1.4.1.2). Catalysed by glutamate dehydrogenase: HB779_03535.
* Taurine => 5-L-Glutamyl-taurine. (5-L-Glutamyl)-peptide + Taurine <=> Peptide + 5-L-Glutamyl-taurine (R01687, EC 2.3.2.2). Catalysed by gamma-glutamyltranspeptidase / glutathione hydrolase: ggt (HB779_24130), HB779_24465.
* L-Alanine <=> Pyruvate. L-Alanine + NAD+ + H2O <=> Pyruvate + Ammonia + NADH + H+ (R00396, EC 1.4.1.1). Catalysed by alanine dehydrogenase: ald (HB779_15995).
